A KEGG organism pathway
Organism: Thiosulfativibrio zosterae (Prokaryotes > Bacteria > other Gammaproteobacteria > Thiosulfativibrio)
Derived from the reference map by orthology, which does not show that the pathway is active here.

[Reaction sequence 1 (genes listed for only part of it)]
(1) Chorismate <=> 4-Hydroxybenzoate. 4-Hydroxybenzoate + Pyruvate <=> Chorismate (R01302, EC 4.1.3.40). Catalysed by chorismate lyase: ubiC (THMIRHAT_01540).
(2) 4-Hydroxybenzoate + all-trans-Polyprenyl diphosphate => 4-Hydroxy-3-polyprenylbenzoate. all-trans-Polyprenyl diphosphate + 4-Hydroxybenzoate <=> 4-Hydroxy-3-polyprenylbenzoate + Diphosphate (R05000, EC 2.5.1.39). Catalysed by 4-hydroxybenzoate polyprenyltransferase: ubiA (THMIRHAT_01500).
(3) 4-Hydroxy-3-polyprenylbenzoate => 2-Polyprenylphenol. Reaction R04985. No gene is listed for this step.
(4) 2-Polyprenylphenol => 2-Polyprenyl-6-hydroxyphenol. 2-Polyprenylphenol + NADPH + H+ + Oxygen <=> 2-Polyprenyl-6-hydroxyphenol + NADP+ + H2O (R08768, EC 1.14.13.240). Catalysed by 2-polyprenylphenol 6-hydroxylase: THMIRHAT_11760.
(5) 2-Polyprenyl-6-hydroxyphenol => 2-Polyprenyl-6-methoxyphenol. 2-Polyprenyl-6-hydroxyphenol + S-Adenosyl-L-methionine <=> 2-Polyprenyl-6-methoxyphenol + S-Adenosyl-L-homocysteine (R08769, EC 2.1.1.222). Catalysed by 2-polyprenyl-6-hydroxyphenyl methylase / 3-demethylubiquinone-9 3-methyltransferase: ubiG (THMIRHAT_13390).
(6) 2-Polyprenyl-6-methoxyphenol => 2-Methoxy-6-all-trans-polyprenyl-1,4-benzoquinol. 2-Polyprenyl-6-methoxyphenol + Oxygen <=> 2-Methoxy-6-all-trans-polyprenyl-1,4-benzoquinol + H2O (R12658, EC 1.14.13.-). Catalysed by 2-octaprenyl-6-methoxyphenol hydroxylase: ubiH (THMIRHAT_11750).
(7) 2-Methoxy-6-all-trans-polyprenyl-1,4-benzoquinol => 5-Methoxy-2-methyl-3-(all-trans-polyprenyl)benzene-1,4-diol. S-Adenosyl-L-methionine + 2-Methoxy-6-all-trans-polyprenyl-1,4-benzoquinol <=> S-Adenosyl-L-homocysteine + 5-Methoxy-2-methyl-3-(all-trans-polyprenyl)benzene-1,4-diol (R09737, EC 2.1.1.201). Catalysed by demethylmenaquinone methyltransferase / 2-methoxy-6-polyprenyl-1,4-benzoquinol methylase: ubiE (THMIRHAT_19470).
(8) 5-Methoxy-2-methyl-3-(all-trans-polyprenyl)benzene-1,4-diol => 3-Demethylubiquinol. Reaction R12067. No gene is listed for this step.
(9) 3-Demethylubiquinol => Ubiquinol. S-Adenosyl-L-methionine + 3-Demethylubiquinol <=> S-Adenosyl-L-homocysteine + Ubiquinol (R12657, EC 2.1.1.64). Catalysed by 2-polyprenyl-6-hydroxyphenyl methylase / 3-demethylubiquinone-9 3-methyltransferase: ubiG.

[Further reactions]
1,4-Dihydroxy-2-naphthoate + all-trans-Polyprenyl diphosphate => Demethylmenaquinol. all-trans-Polyprenyl diphosphate + 1,4-Dihydroxy-2-naphthoate <=> Demethylmenaquinol + Diphosphate + CO2 (R10757, EC 2.5.1.74). Catalysed by 1,4-dihydroxy-2-naphthoate polyprenyltransferase: menA (THMIRHAT_13620).
Demethylmenaquinol => Menaquinol. Demethylmenaquinol + S-Adenosyl-L-methionine <=> Menaquinol + S-Adenosyl-L-homocysteine (R09736, EC 2.1.1.163). Catalysed by demethylmenaquinone methyltransferase / 2-methoxy-6-polyprenyl-1,4-benzoquinol methylase: ubiE.
2-Polyprenyl-6-methoxyphenol + Oxygen <=> 2-Polyprenyl-6-methoxy-1,4-benzoquinone + H2O (R08773, EC 1.14.13.-). Catalysed by 2-octaprenyl-6-methoxyphenol hydroxylase: ubiH.
2-Polyprenyl-6-methoxy-1,4-benzoquinone + S-Adenosyl-L-methionine <=> 2-Polyprenyl-3-methyl-6-methoxy-1,4-benzoquinone + S-Adenosyl-L-homocysteine (R08774). Catalysed by demethylmenaquinone methyltransferase / 2-methoxy-6-polyprenyl-1,4-benzoquinol methylase: ubiE.

This pathway is Ubiquinone and other terpenoid-quinone biosynthesis - Thiosulfativibrio zosterae.
KEGG pathway tzo00130
Class: Metabolism > Metabolism of cofactors and vitamins
